Organism: Phyllostachys heterocycla
Source: PlantRegMap
Method: promoter scan with the factor's binding motif, no further support

Genes with the motif in their promoter (211):
PH01003906G0140, PH01000086G0770, PH01001251G0240, PH01000082G0760, PH01001318G0390, PH01000448G0550, PH01000543G0050, PH01000342G1020, PH01001620G0080, PH01000109G1480, PH01000548G0580, PH01001235G0220, PH01000322G0260, PH01000185G0660, PH01000150G0210, PH01000936G0260, PH01002909G0090, PH01000985G0420, PH01000130G0110, PH01000466G1030, PH01000873G0200, PH01000628G0090, PH01000834G0140, PH01002057G0100, PH01000656G0500,
PH01000738G0120, PH01000816G0510, PH01000106G0760, PH01002305G0360, PH01002074G0110, PH01000012G1040, PH01000651G0690, PH01000255G1170, PH01002314G0250, PH01002971G0130, PH01000708G0190, PH01000066G1050, PH01000158G0540, PH01000014G2020, PH01000107G1640, PH01001597G0310, PH01003011G0190, PH01000150G1230, PH01000273G0650, PH01001234G0480, PH01004780G0050, PH01001516G0130, PH01000278G0240, PH01001142G0060, PH01001201G0540,
PH01002006G0160, PH01003722G0110, PH01000051G0800, PH01003839G0040, PH01003915G0040, PH01000022G1030, PH01004336G0130, PH01000013G2450, PH01002276G0260, PH01007191G0010, PH01003594G0040, PH01001596G0090, PH01000466G0540, PH01002197G0180, PH01001597G0370, PH01000045G1370, PH01002036G0150, PH01000229G1370, PH01000318G0600, PH01000422G0320, PH01000216G0790, PH01001737G0510, PH01000371G0800, PH01000632G0290, PH01000435G0980,
PH01000087G1540, PH01000040G0690, PH01000031G0970, PH01002295G0240, PH01000045G1170, PH01000144G1250, PH01000381G0230, PH01000933G0030, PH01068356G0010, PH01001321G0140, PH01002095G0070, PH01005243G0060, PH01007776G0020, PH01000184G0240, PH01000335G0630, PH01002029G0030, PH01001536G0090, PH01000206G0370, PH01001629G0480, PH01002235G0150, PH01000271G0580, PH01001780G0410, PH01000025G0210, PH01000823G0100, PH01000409G0530,
PH01005066G0040, PH01000290G0440, PH01004943G0040, PH01003525G0140, PH01004456G0020, PH01000120G1380, PH01002067G0300, PH01000013G2540, PH01000042G1430, PH01001143G0250, PH01000067G0410, PH01005225G0070, PH01000253G1130, PH01003676G0010, PH01000000G0560, PH01000305G0920, PH01000413G0600, PH01007024G0030, PH01006015G0030, PH01001515G0120, PH01000449G0940, PH01001415G0290, PH01004336G0120, PH01001531G0320, PH01001217G0220,
PH01001262G0330, PH01002194G0210, PH01000056G1680, PH01000682G0550, PH01001232G0310, PH01000968G0650, PH01000086G1190, PH01000820G0540, PH01001931G0060, PH01002055G0270, PH01001939G0210, PH01000000G6460, PH01000324G0310, PH01000124G0020, PH01000534G0860, PH01000122G1640, PH01000210G0040, PH01002859G0100, PH01004068G0100, PH01000133G0730, PH01002800G0100, PH01000881G0510, PH01002565G0100, PH01000489G0740, PH01000028G1600,
PH01000152G0680, PH01000191G0770, PH01000478G0180, PH01000514G0770, PH01000500G0060, PH01001525G0080, PH01001154G0060, PH01001264G0440, PH01001020G0310, PH01001342G0470, PH01003953G0070, PH01000645G0210, PH01000773G0250, PH01002236G0110, PH01003181G0090, PH01000120G1370, PH01000020G0900, PH01001490G0240, PH01000058G0470, PH01000000G2620, PH01000401G1040, PH01000408G0360, PH01002283G0250, PH01001122G0330, PH01001260G0260,
PH01003316G0070, PH01000064G1560, PH01000723G0030, PH01000291G1050, PH01000545G0390, PH01000342G1030, PH01000127G0800, PH01000010G0460, PH01005955G0080, PH01003042G0250, PH01000700G0550, PH01000948G0110, PH01001911G0350, PH01001303G0110, PH01003243G0030, PH01000462G0610, PH01001580G0270, PH01002526G0340, PH01006583G0030, PH01003154G0100, PH01001170G0370, PH01000824G0600, PH01001485G0310, PH01002152G0120, PH01000019G2340,
PH01002050G0280, PH01002725G0050, PH01000290G0460, PH01004442G0080, PH01003102G0030, PH01000083G0250, PH01004477G0140, PH01000232G0210, PH01000204G0120, PH01001174G0200, PH01100083G0010

Regulon: PH01002035G0390 targets
